Pathway: beta-Alanine metabolism - Glutamicibacter protophormiae
KEGG pathway gpr00410
Organism: Glutamicibacter protophormiae (Prokaryotes > Bacteria > Actinomycetota > Glutamicibacter)
Projected from a reference pathway through KEGG orthologs, so not all of it need apply to this organism.
Only part of this genome's gene assignments is listed here.
Class: Metabolism > Metabolism of other amino acids

Reactions:
- Propanoyl-CoA <=> Propenoyl-CoA. Propanoyl-CoA + Oxygen <=> Propenoyl-CoA + Hydrogen peroxide (R12356, EC 1.3.3.6). Catalysed by acyl-CoA oxidase: JQN66_08260.
- 3-Oxopropanoate => Acetyl-CoA. 3-Oxopropanoate + CoA + NAD+ <=> Acetyl-CoA + CO2 + NADH + H+ (R00705, EC 1.2.1.18, 1.2.1.27). Catalysed by malonate-semialdehyde dehydrogenase (acetylating) / methylmalonate-semialdehyde dehydrogenase: JQN66_13300.
- 3-Oxopropanoate => Acetyl-CoA. 3-Oxopropanoate + CoA + NADP+ <=> Acetyl-CoA + CO2 + NADPH + H+ (R00706, EC 1.2.1.18). Catalysed by malonate-semialdehyde dehydrogenase (acetylating) / methylmalonate-semialdehyde dehydrogenase: JQN66_13300.
- beta-Alanine <=> 3-Oxopropanoate. beta-Alanine + 2-Oxoglutarate <=> 3-Oxopropanoate + L-Glutamate (R00908, EC 2.6.1.19, 2.6.1.55). Catalysed by 4-aminobutyrate aminotransferase / (S)-3-amino-2-methylpropionate transaminase / 5-aminovalerate transaminase: JQN66_03195, gabT (JQN66_12355); taurine---2-oxoglutarate transaminase: JQN66_13305.
- beta-Alanine => Pantothenate. ATP + (R)-Pantoate + beta-Alanine <=> AMP + Diphosphate + Pantothenate (R02473, EC 6.3.2.1). Catalysed by pantoate--beta-alanine ligase: JQN66_00475.
- L-Aspartate => beta-Alanine. L-Aspartate <=> beta-Alanine + CO2 (R00489, EC 4.1.1.11). Catalysed by aspartate 1-decarboxylase: JQN66_13990.
- 3-Ureidopropionate <=> beta-Alanine. 3-Ureidopropionate + H2O <=> beta-Alanine + CO2 + Ammonia (R00905, EC 3.5.1.6). Catalysed by beta-ureidopropionase / N-carbamoyl-L-amino-acid hydrolase: JQN66_01175, JQN66_04660.
- 3-Aminopropanal => beta-Alanine. 3-Aminopropanal + NAD+ + H2O <=> beta-Alanine + NADH + H+ (R00904, EC 1.2.1.3). Catalysed by aldehyde dehydrogenase (NAD+): JQN66_00315, JQN66_15430, JQN66_15825, JQN66_16205.
- 4-Aminobutyraldehyde => 4-Aminobutanoate. 4-Aminobutyraldehyde + NAD+ + H2O <=> 4-Aminobutanoate + NADH + H+ (R02549, EC 1.2.1.3). Catalysed by aldehyde dehydrogenase (NAD+): JQN66_00315, JQN66_15430, JQN66_15825, JQN66_16205.
- 1,3-Diaminopropane => 3-Aminopropanal. 1,3-Diaminopropane + Oxygen + H2O <=> 3-Aminopropanal + Ammonia + Hydrogen peroxide (R03139, EC 1.4.3.21). Catalysed by primary-amine oxidase: JQN66_13355.
